# PGSC0003DMG400019535 targets

Organism: Solanum tuberosum
Source: PlantRegMap
Method: promoter motif matches that lie in conserved elements or pass the FunTFBS conservation filter

Targets with a functional binding site (FunTFBS) (68):
PGSC0003DMG400000196 PGSC0003DMG400000440 PGSC0003DMG400001733 PGSC0003DMG400002076 PGSC0003DMG400002408 PGSC0003DMG400003257 PGSC0003DMG400003747 PGSC0003DMG400003917 PGSC0003DMG400003956 PGSC0003DMG400006083 PGSC0003DMG400006087 PGSC0003DMG400006782 PGSC0003DMG400007582 PGSC0003DMG400007703 PGSC0003DMG400008403 PGSC0003DMG400008523 PGSC0003DMG400008939 PGSC0003DMG400009808 PGSC0003DMG400009887 PGSC0003DMG400009909 PGSC0003DMG400010821 PGSC0003DMG400011378 PGSC0003DMG400013482 PGSC0003DMG400013857 PGSC0003DMG400014707
PGSC0003DMG400015687 PGSC0003DMG400015903 PGSC0003DMG400017592 PGSC0003DMG400018581 PGSC0003DMG400018956 PGSC0003DMG400019270 PGSC0003DMG400019467 PGSC0003DMG400019632 PGSC0003DMG400019644 PGSC0003DMG400019923 PGSC0003DMG400021155 PGSC0003DMG400021433 PGSC0003DMG400022224 PGSC0003DMG400025001 PGSC0003DMG400025393 PGSC0003DMG400027318 PGSC0003DMG400027854 PGSC0003DMG400028038 PGSC0003DMG400028635 PGSC0003DMG400029254 PGSC0003DMG400029624 PGSC0003DMG400030703 PGSC0003DMG400031079 PGSC0003DMG400031250 PGSC0003DMG400032500
PGSC0003DMG400033882 PGSC0003DMG400034671 PGSC0003DMG400035445 PGSC0003DMG400037558 PGSC0003DMG400037705 PGSC0003DMG400040108 PGSC0003DMG400041098 PGSC0003DMG400042003 PGSC0003DMG400043044 PGSC0003DMG400044174 PGSC0003DMG400044965 PGSC0003DMG400045583 PGSC0003DMG401000410 PGSC0003DMG401023052 PGSC0003DMG401030350 PGSC0003DMG402025807 PGSC0003DMG403009622 PGSC0003DMG403018293

Targets with a motif in a conserved element (305):
orf140 PDR1 PFP-BETA PGSC0003DMG400000069 PGSC0003DMG400000248 PGSC0003DMG400000284 PGSC0003DMG400000367 PGSC0003DMG400000393 PGSC0003DMG400000395 PGSC0003DMG400000495 PGSC0003DMG400000663 PGSC0003DMG400001015 PGSC0003DMG400001447 PGSC0003DMG400001639 PGSC0003DMG400001791 PGSC0003DMG400002107 PGSC0003DMG400002135 PGSC0003DMG400002616 PGSC0003DMG400002627 PGSC0003DMG400002911 PGSC0003DMG400002980 PGSC0003DMG400003070 PGSC0003DMG400003175 PGSC0003DMG400003294 PGSC0003DMG400003774
PGSC0003DMG400003812 PGSC0003DMG400003903 PGSC0003DMG400004005 PGSC0003DMG400004028 PGSC0003DMG400004123 PGSC0003DMG400004304 PGSC0003DMG400004411 PGSC0003DMG400004573 PGSC0003DMG400004673 PGSC0003DMG400004696 PGSC0003DMG400004922 PGSC0003DMG400004961 PGSC0003DMG400005039 PGSC0003DMG400005188 PGSC0003DMG400005380 PGSC0003DMG400005627 PGSC0003DMG400005646 PGSC0003DMG400005667 PGSC0003DMG400005785 PGSC0003DMG400005808 PGSC0003DMG400005819 PGSC0003DMG400006078 PGSC0003DMG400006161 PGSC0003DMG400006311 PGSC0003DMG400006444
PGSC0003DMG400006659 PGSC0003DMG400006803 PGSC0003DMG400006911 PGSC0003DMG400006998 PGSC0003DMG400007112 PGSC0003DMG400007134 PGSC0003DMG400007178 PGSC0003DMG400007296 PGSC0003DMG400007331 PGSC0003DMG400007334 PGSC0003DMG400007390 PGSC0003DMG400007562 PGSC0003DMG400007679 PGSC0003DMG400007685 PGSC0003DMG400007823 PGSC0003DMG400007836 PGSC0003DMG400007842 PGSC0003DMG400007994 PGSC0003DMG400008026 PGSC0003DMG400008203 PGSC0003DMG400008222 PGSC0003DMG400008551 PGSC0003DMG400008824 PGSC0003DMG400008910 PGSC0003DMG400008913
PGSC0003DMG400008923 PGSC0003DMG400009035 PGSC0003DMG400009175 PGSC0003DMG400009370 PGSC0003DMG400009449 PGSC0003DMG400009707 PGSC0003DMG400009986 PGSC0003DMG400010076 PGSC0003DMG400010194 PGSC0003DMG400010227 PGSC0003DMG400010665 PGSC0003DMG400011047 PGSC0003DMG400011089 PGSC0003DMG400011147 PGSC0003DMG400011171 PGSC0003DMG400011229 PGSC0003DMG400011269 PGSC0003DMG400011332 PGSC0003DMG400011365 PGSC0003DMG400012117 PGSC0003DMG400012235 PGSC0003DMG400012403 PGSC0003DMG400012431 PGSC0003DMG400012898 PGSC0003DMG400012974
PGSC0003DMG400012997 PGSC0003DMG400013004 PGSC0003DMG400013237 PGSC0003DMG400013746 PGSC0003DMG400013834 PGSC0003DMG400014125 PGSC0003DMG400014142 PGSC0003DMG400014149 PGSC0003DMG400014276 PGSC0003DMG400014303 PGSC0003DMG400014479 PGSC0003DMG400014507 PGSC0003DMG400014573 PGSC0003DMG400015270 PGSC0003DMG400015341 PGSC0003DMG400015421 PGSC0003DMG400015482 PGSC0003DMG400015504 PGSC0003DMG400015553 PGSC0003DMG400015557 PGSC0003DMG400015919 PGSC0003DMG400015925 PGSC0003DMG400016037 PGSC0003DMG400016101 PGSC0003DMG400016144
PGSC0003DMG400016230 PGSC0003DMG400016239 PGSC0003DMG400016320 PGSC0003DMG400016354 PGSC0003DMG400016437 PGSC0003DMG400016444 PGSC0003DMG400016465 PGSC0003DMG400016941 PGSC0003DMG400017010 PGSC0003DMG400017233 PGSC0003DMG400017271 PGSC0003DMG400017344 PGSC0003DMG400017350 PGSC0003DMG400017536 PGSC0003DMG400017557 PGSC0003DMG400017722 PGSC0003DMG400017884 PGSC0003DMG400018088 PGSC0003DMG400018262 PGSC0003DMG400018778 PGSC0003DMG400019158 PGSC0003DMG400019222 PGSC0003DMG400019274 PGSC0003DMG400019287 PGSC0003DMG400019297
PGSC0003DMG400019361 PGSC0003DMG400019373 PGSC0003DMG400019408 PGSC0003DMG400020151 PGSC0003DMG400020243 PGSC0003DMG400020589 PGSC0003DMG400020594 PGSC0003DMG400020980 PGSC0003DMG400021152 PGSC0003DMG400021423 PGSC0003DMG400021515 PGSC0003DMG400021604 PGSC0003DMG400022057 PGSC0003DMG400022078 PGSC0003DMG400022097 PGSC0003DMG400022144 PGSC0003DMG400022233 PGSC0003DMG400022299 PGSC0003DMG400022371 PGSC0003DMG400022562 PGSC0003DMG400022656 PGSC0003DMG400022744 PGSC0003DMG400022772 PGSC0003DMG400022778 PGSC0003DMG400023374
PGSC0003DMG400023442 PGSC0003DMG400023503 PGSC0003DMG400023593 PGSC0003DMG400023770 PGSC0003DMG400023940 PGSC0003DMG400023960 PGSC0003DMG400024258 PGSC0003DMG400024516 PGSC0003DMG400024543 PGSC0003DMG400024600 PGSC0003DMG400024630 PGSC0003DMG400024646 PGSC0003DMG400024658 PGSC0003DMG400024673 PGSC0003DMG400024727 PGSC0003DMG400024822 PGSC0003DMG400024887 PGSC0003DMG400024943 PGSC0003DMG400025332 PGSC0003DMG400025895 PGSC0003DMG400025932 PGSC0003DMG400026140 PGSC0003DMG400026255 PGSC0003DMG400026300 PGSC0003DMG400026355
PGSC0003DMG400026381 PGSC0003DMG400026482 PGSC0003DMG400026510 PGSC0003DMG400026637 PGSC0003DMG400026760 PGSC0003DMG400026837 PGSC0003DMG400027243 PGSC0003DMG400027249 PGSC0003DMG400027283 PGSC0003DMG400027375 PGSC0003DMG400027400 PGSC0003DMG400027417 PGSC0003DMG400027446 PGSC0003DMG400027502 PGSC0003DMG400027749 PGSC0003DMG400027849 PGSC0003DMG400028137 PGSC0003DMG400028194 PGSC0003DMG400028415 PGSC0003DMG400028657 PGSC0003DMG400028695 PGSC0003DMG400028705 PGSC0003DMG400028746 PGSC0003DMG400028809 PGSC0003DMG400029115
PGSC0003DMG400029137 PGSC0003DMG400029165 PGSC0003DMG400029275 PGSC0003DMG400029432 PGSC0003DMG400029496 PGSC0003DMG400029644 PGSC0003DMG400029834 PGSC0003DMG400029938 PGSC0003DMG400029945 PGSC0003DMG400029989 PGSC0003DMG400030083 PGSC0003DMG400030228 PGSC0003DMG400030334 PGSC0003DMG400030506 PGSC0003DMG400030589 PGSC0003DMG400030607 PGSC0003DMG400030872 PGSC0003DMG400031133 PGSC0003DMG400031203 PGSC0003DMG400031236 PGSC0003DMG400031317 PGSC0003DMG400031780 PGSC0003DMG400032108 PGSC0003DMG400032202 PGSC0003DMG400032257
PGSC0003DMG400032820 PGSC0003DMG400033065 PGSC0003DMG400033908 PGSC0003DMG400034322 PGSC0003DMG400035240 PGSC0003DMG400035559 PGSC0003DMG400035643 PGSC0003DMG400036091 PGSC0003DMG400037517 PGSC0003DMG400037684 PGSC0003DMG400040010 PGSC0003DMG400041161 PGSC0003DMG400042091 PGSC0003DMG400043072 PGSC0003DMG400043193 PGSC0003DMG400044803 PGSC0003DMG400046096 PGSC0003DMG400046334 PGSC0003DMG400046434 PGSC0003DMG401000463 PGSC0003DMG401003620 PGSC0003DMG401008895 PGSC0003DMG401009709 PGSC0003DMG401011206 PGSC0003DMG401011679
PGSC0003DMG401012772 PGSC0003DMG401013303 PGSC0003DMG401014290 PGSC0003DMG401016146 PGSC0003DMG401021955 PGSC0003DMG401023705 PGSC0003DMG401025391 PGSC0003DMG401027166 PGSC0003DMG401027402 PGSC0003DMG402007955 PGSC0003DMG402009425 PGSC0003DMG402012772 PGSC0003DMG402015455 PGSC0003DMG402018218 PGSC0003DMG402019982 PGSC0003DMG402020090 PGSC0003DMG402020715 PGSC0003DMG402022238 PGSC0003DMG402023624 PGSC0003DMG402024331 PGSC0003DMG402028902 PGSC0003DMG402029469 PGSC0003DMG402030570 PGSC0003DMG402030866 PGSC0003DMG403019442
PGSC0003DMG405025785 PPO PYL8 SHMT TYKY2
